Glycogen biosynthesis in Knoellia sinensis KCTC 19936

Class: Glycan biosynthesis. Proteins placed by automatic annotation (unreviewed entries).

Member: glucose-1-phosphate adenylyltransferase (EC 2.7.7.27). Genes: glgC (N802_17585, A0A0A0J5K6)
  alpha-D-glucose 1-phosphate + ATP + H(+) = ADP-alpha-D-glucose + diphosphate [RHEA:12120]
Member: maltokinase (EC 2.7.1.175). Genes: N802_02060 (A0A0A0JBQ9)
  D-maltose + ATP = alpha-maltose 1-phosphate + ADP + H(+) [RHEA:31915]
Other members. Genes: glgB (N802_02065, A0A0A0JGU8)
